CDP-diacylglycerol biosynthesis in Haliscomenobacter hydrossis DSM 1100

Class: Phospholipid metabolism. Proteins placed by automatic annotation (unreviewed entries).

Sub-pathway: CDP-diacylglycerol from sn-glycerol 3-phosphate
Step 3 of 3: phosphatidate cytidylyltransferase (EC 2.7.7.41). Genes: Halhy_4554 (F4KTI0)
  a 1,2-diacyl-sn-glycero-3-phosphate + CTP + H(+) = a CDP-1,2-diacyl-sn-glycerol + diphosphate [RHEA:16229]
